Organism: Pseudomonas arsenicoxydans. Proteins placed by automatic annotation (unreviewed entries).

Sub-pathway: CMP-3-deoxy-D-manno-octulosonate from 3-deoxy-D-manno-octulosonate and CTP
Step 1 of 1: 3-deoxy-manno-octulosonate cytidylyltransferase (EC 2.7.7.38). Genes: kdsB (CUN61_27815, A0A1H0S971)
  3-deoxy-alpha-D-manno-oct-2-ulosonate + CTP = CMP-3-deoxy-beta-D-manno-octulosonate + diphosphate [RHEA:23448]

Pathway: CMP-3-deoxy-D-manno-octulosonate biosynthesis (nucleotide-sugar biosynthesis) in Pseudomonas arsenicoxydans.
